EMBL GEMs Bacillus eiseniae FJAT 2352: Alanine and Aspartate Metabolism
Organism: Bacillus eiseniae FJAT 2352
8 reactions and 13 genes.
The model file names no subsystems; reactions are grouped by the subsystem or pathway that their identifiers have in BiGG, VMH, KEGG or MetaCyc, so a group may be only a fragment of its pathway.

1. Alanine racemase (ALAR), EC 5.1.1.1
   L-Alanine <=> D-Alanine  (cytosol)
   Genes: WP_083957234.1

2. L-alanine transaminase (ALATA_L), EC 2.6.1.2
   2-Oxoglutarate + L-Alanine <=> L-Glutamate + Pyruvate  (cytosol)
   Genes: WP_066192750.1

3. Aspartate transaminase (ASPTA), EC 2.6.1.1
   2-Oxoglutarate + L-Aspartate <=> L-Glutamate + Oxaloacetate  (cytosol)
   Genes: WP_066193903.1 or WP_066193928.1 or WP_066194822.1 or WP_066200262.1 or WP_083957464.1

4. E L-alanine-alpha-keto acid aminotransferase (ASPTA6), EC 2.6.1.12
   L-Alanine + Oxaloacetate <=> L-Aspartate + Pyruvate  (cytosol)
   Genes: WP_083957391.1

5. Asparagine synthase (glutamine-hydrolysing) (ASNS1), EC 6.3.5.4
   L-Aspartate + ATP + L-Glutamine + H2O => AMP + L-Asparagine + L-Glutamate + H+ + Diphosphate  (cytosol)
   Genes: WP_066191007.1 or WP_066196042.1

6. L-asparaginase (ASNN), EC 3.5.1.38
   L-Asparagine + H2O => L-Aspartate + Ammonium  (cytosol)
   Genes: WP_066200660.1

7. L-aspartate oxidase (ASPO1), EC 1.4.3.2
   L-Aspartate + H2O + O2 => Hydrogen peroxide + Ammonium + Oxaloacetate  (cytosol)
   Genes: WP_066191717.1

8. L-aspartase (ASPT), EC 4.3.1.1
   L-Aspartate => Fumarate + Ammonium  (cytosol)
   Genes: WP_066200364.1